Fluorobenzoate degradation - Ramlibacter tataouinensis
KEGG pathway rta00364
Organism: Ramlibacter tataouinensis (Prokaryotes > Bacteria > Betaproteobacteria > Ramlibacter)
Derived from the reference map by orthology, which does not show that the pathway is active here.
Class: Metabolism > Xenobiotics biodegradation and metabolism

Reactions
- 5-Fluoromuconolactone => 2-Maleylacetate. 5-Fluoromuconolactone + H2O <=> 2-Maleylacetate + Hydrofluoric acid (R08120, EC 3.1.1.45). Catalysed by carboxymethylenebutenolidase: Rta_12880.
- 4-Fluoromuconolactone => 2-Maleylacetate. 4-Fluoromuconolactone + H2O <=> 2-Maleylacetate + Hydrofluoric acid (R08121, EC 3.1.1.45). Catalysed by carboxymethylenebutenolidase: Rta_12880.
